Fatty acid beta-oxidation in Promineifilum breve (SeqCode)

Class: Lipid metabolism. Proteins placed by automatic annotation (unreviewed entries).

Member: 3-hydroxyacyl-CoA dehydrogenase (EC 1.1.1.35). Genes: fadN (CFX0092_A0393, A0A160SYV5)
  a (3S)-3-hydroxyacyl-CoA + NAD(+) = a 3-oxoacyl-CoA + NADH + H(+) [RHEA:22432]
Other members. Genes: CFX0092_A1378 (A0A160T0G8)
